Non-phosphorylated Entner-Doudoroff pathway in Barnesiella viscericola DSM 18177 C46

Genome GCF_000512915.1 (Bacteroidota); 4 of 11 orthologous groups present.

- Gdh, Glucose 1-dehydrogenase (COG1063; EC 1.1.1.47): BARVI_RS03845 (WP_025277957.1, 347 aa)
- GntF, Gluconate kinase (COG1070; EC 2.7.1.12): BARVI_RS10915 (WP_025279277.1, 452 aa)
- Gad, Gluconate dehydratase (COG4948; EC 4.2.1.39): BARVI_RS01465 (WP_025277518.1, 376 aa), BARVI_RS12450 (WP_038534401.1, 351 aa)
- GarK, Glycerate 2-kinase (COG1929; EC 2.7.1.165): BARVI_RS07175 (WP_025278576.1, 381 aa)
Not found in this genome: Gld (COG2303), Gnl (COG3386), GntK (COG3265), CutA (COG1529), CutB (COG1319), CutC (COG2080), GckA (COG2379)
